A KEGG organism pathway
Organism: Candidatus Moanibacter tarae (Prokaryotes > Bacteria > Verrucomicrobiota > Moanibacter)
Derived from the reference map by orthology, which does not show that the pathway is active here.

[Reactions]
  3-Oxopropanoate => Acetyl-CoA. 3-Oxopropanoate + CoA + NAD+ <=> Acetyl-CoA + CO2 + NADH + H+ (R00705, EC 1.2.1.18, 1.2.1.27). Catalysed by malonate-semialdehyde dehydrogenase (acetylating) / methylmalonate-semialdehyde dehydrogenase: mmsA (DF168_01802).
  3-Oxopropanoate => Acetyl-CoA. 3-Oxopropanoate + CoA + NADP+ <=> Acetyl-CoA + CO2 + NADPH + H+ (R00706, EC 1.2.1.18). Catalysed by malonate-semialdehyde dehydrogenase (acetylating) / methylmalonate-semialdehyde dehydrogenase: mmsA.
  Oxaloacetate + Propanoyl-CoA <=> 2-Methylcitrate. 2-Methylcitrate + CoA <=> Propanoyl-CoA + Oxaloacetate + H2O (R00931, EC 2.3.3.5). Catalysed by 2-methylcitrate synthase: prpC (DF168_01805).
  2-Methylcitrate => (Z)-But-2-ene-1,2,3-tricarboxylate. 2-Methylcitrate <=> (Z)-But-2-ene-1,2,3-tricarboxylate + H2O (R04424, EC 4.2.1.79). Catalysed by 2-methylcitrate dehydratase: prpD (DF168_01806).
  (2S,3R)-3-Hydroxybutane-1,2,3-tricarboxylate <=> Succinate. (2S,3R)-3-Hydroxybutane-1,2,3-tricarboxylate <=> Pyruvate + Succinate (R00409, EC 4.1.3.30). Catalysed by methylisocitrate lyase: prpB (DF168_01804).
  Propanoyl-CoA <=> Propionyladenylate. Propionyladenylate + CoA <=> AMP + Propanoyl-CoA (R00926, EC 6.2.1.1). Catalysed by acetyl-CoA synthetase: acsA (DF168_01144), acs (DF168_01243).
  Propionyladenylate <=> Propanoate. ATP + Propanoate <=> Diphosphate + Propionyladenylate (R01354, EC 6.2.1.1). Catalysed by acetyl-CoA synthetase: acsA, acs.
  Thiamin diphosphate + 2-Oxobutanoate => 2-(alpha-Hydroxypropyl)thiamine diphosphate. 2-Oxobutanoate + Thiamin diphosphate <=> 2-(alpha-Hydroxypropyl)thiamine diphosphate + CO2 (R10996, EC 1.2.4.4). Catalysed by 2-oxoisovalerate dehydrogenase E1 component: bfmBAB (DF168_01317).
  2-(alpha-Hydroxypropyl)thiamine diphosphate + Enzyme N6-(lipoyl)lysine <=> Enzyme N6-(S-propyldihydrolipoyl)lysine + Thiamin diphosphate (R10997, EC 1.2.4.4). Catalysed by 2-oxoisovalerate dehydrogenase E1 component: bfmBAB.
  Enzyme N6-(dihydrolipoyl)lysine => Enzyme N6-(lipoyl)lysine. Enzyme N6-(dihydrolipoyl)lysine + NAD+ <=> Enzyme N6-(lipoyl)lysine + NADH + H+ (R07618, EC 1.8.1.4). Catalysed by dihydrolipoyl dehydrogenase: DF168_01892.
  Acetyl-CoA => Malonyl-CoA. ATP + Acetyl-CoA + HCO3- <=> ADP + Orthophosphate + Malonyl-CoA (R00742, EC 6.4.1.2). Catalysed by acetyl-CoA carboxylase, biotin carboxylase subunit: accC (DF168_01940); acetyl-CoA carboxylase carboxyl transferase subunit alpha: accA (DF168_02272); acetyl-CoA carboxylase carboxyl transferase subunit beta: accD (DF168_00164); acetyl-CoA carboxylase biotin carboxyl carrier protein: accB (DF168_01939).
  (S)-Methylmalonate semialdehyde => Propanoyl-CoA. (S)-Methylmalonate semialdehyde + CoA + NAD+ <=> Propanoyl-CoA + CO2 + NADH + H+ (R00935, EC 1.2.1.27). Catalysed by malonate-semialdehyde dehydrogenase (acetylating) / methylmalonate-semialdehyde dehydrogenase: mmsA.
  Succinate <=> Succinyl-CoA. ATP + Succinate + CoA <=> ADP + Orthophosphate + Succinyl-CoA (R00405, EC 6.2.1.5). Catalysed by succinyl-CoA synthetase alpha subunit: sucD (DF168_02255); succinyl-CoA synthetase beta subunit: sucC (DF168_02256).
  (S)-Lactaldehyde <=> Methylglyoxal. (S)-Lactaldehyde + NADP+ <=> Methylglyoxal + NADPH + H+ (R02260, EC 1.1.1.283). Catalysed by methylglyoxal/glyoxal reductase: ytbE (DF168_00968).

[Compounds on the reference map, across all species]
Acetyl-CoA; Succinate; Thiamin diphosphate; Malonyl-CoA; Succinyl-CoA; beta-Alanine; Propanoyl-CoA; 2-Oxobutanoate; Glycerone phosphate; Propanoate; (S)-Lactate; 3-Oxopropanoate; (S)-Lactaldehyde; Propanal; Acrylic acid; Methylglyoxal; Propane-1,2-diol; (S)-Methylmalonyl-CoA; Propynoate; Lactoyl-CoA; Propenoyl-CoA; 3-Hydroxypropanoate; (R)-Methylmalonyl-CoA; Methylmalonate; 2-Methylcitrate; beta-Alanyl-CoA; Propanoyl phosphate; (Z)-But-2-ene-1,2,3-tricarboxylate; (2S,3R)-3-Hydroxybutane-1,2,3-tricarboxylate; Hydroxyacetone; 3-Hydroxypropionyl-CoA; Propane-1-ol; Propionyladenylate; 2-Hydroxybutanoic acid; 3-Oxopropionyl-CoA; (S)-Methylmalonate semialdehyde; Enzyme N6-(lipoyl)lysine; Enzyme N6-(dihydrolipoyl)lysine; 2-(alpha-Hydroxypropyl)thiamine diphosphate; Enzyme N6-(S-propyldihydrolipoyl)lysine; 2-Methyl-trans-aconitate

Name of this pathway: Propanoate metabolism - Candidatus Moanibacter tarae
KEGG pathway mtar00640
Class: Metabolism > Carbohydrate metabolism

[Modules complete in this genome]
  Methylcitrate cycle (M00982)

[Related pathways]
  Glycolysis / Gluconeogenesis; Citrate cycle (TCA cycle); Glycine, serine and threonine metabolism; Cysteine and methionine metabolism; Valine, leucine and isoleucine degradation; beta-Alanine metabolism; Pyruvate metabolism; C5-Branched dibasic acid metabolism; Pantothenate and CoA biosynthesis
